Tricarboxylic acid cycle in Granulicatella balaenopterae

Class: Carbohydrate metabolism. Proteins placed by automatic annotation (unreviewed entries).

Sub-pathway: (S)-malate from fumarate
Step 1 of 1: fumarate hydratase (EC 4.2.1.2). Genes: fumC (SAMN05421767_1196, A0A1H9LGB6)
  (S)-malate = fumarate + H2O [RHEA:12460]
